EMBL GEMs Staphylococcus microti DSM 22147: Pyruvate metabolism
Organism: Staphylococcus microti DSM 22147
8 reactions and 7 genes.
The model file names no subsystems; reactions are grouped by the subsystem or pathway that their identifiers have in BiGG, VMH, KEGG or MetaCyc, so a group may be only a fragment of its pathway.

reaction | equation | compartment | EC | gene rule | PMID
Acetate kinase | Acetate + ATP <=> Acetyl phosphate + ADP | cytosol | 2.7.2.15 | WP_044360669.1 or WP_044361194.1 | -
Phosphotransacetylase | Acetyl-CoA + Phosphate <=> Acetyl phosphate + CoA | cytosol | 2.3.1.8 | WP_044360410.1 | -
Aldose reductase (acetol) | Acetol + H+ + NADPH => (S)-Propane-1,2-diol + NADP+ | cytosol | - | - | -
D-lactate dehydrogenase | D-Lactate + NAD+ <=> H+ + NADH + Pyruvate | cytosol | 1.1.1.28 | WP_044360954.1 | -
Pyruvate formate lyase | CoA + Pyruvate => Acetyl-CoA + Formate | cytosol | 2.3.1.54 | WP_044358567.1 | -
Pyruvate Oxidase (2) | H+ + H2O + 1.5 O2 + Phosphate + Pyruvate => Acetyl phosphate + CO2 + 2 Hydrogen peroxide | cytosol | - | WP_044359316.1 | -
Alcohol dehydrogenase  reverse rxn  acetaldehyde   ethanol | Acetaldehyde + H+ + NADH => Ethanol + NAD+ | cytosol | 1.1.1.71 | WP_044360676.1 | -
Alcohol dehydrogenase (ethanol) | Ethanol + NAD+ <=> Acetaldehyde + H+ + NADH | cytosol | 1.1.1.71 | WP_044360676.1 | -

Genes: WP_044360669.1, WP_044361194.1, WP_044360676.1, WP_044360954.1, WP_044358567.1, WP_044359316.1, WP_044360410.1